Organism: Solanum tuberosum
Source: MapMan bin assignment (Mercator4 v7, UniTato)

Subcomplex (4):
Soltu.DM.01G026920, Soltu.DM.03G017390, Soltu.DM.05G021670, Soltu.DM.07G023970

NSE1-NSE3-NSE4 subcomplex (8):
Soltu.DM.01G001760, Soltu.DM.01G002020, Soltu.DM.10G008760, Soltu.DM.10G008790, Soltu.DM.10G029260, Soltu.DM.12G000440, Soltu.DM.12G000470, Soltu.DM.12G011600

NSE5-NSE6 subcomplex (2):
Soltu.DM.02G016620, Soltu.DM.11G020730

MapMan bin: DNA damage response > homologous recombination repair (HR) > Smc5-Smc6 complex
Identifier: 13.4.4
Parent bin: DNA damage response > homologous recombination repair (HR)
Child terms with annotated genes: DNA damage response > homologous recombination repair (HR) > Smc5-Smc6 complex > NSE2-SMC5-SMC6 subcomplex (4); DNA damage response > homologous recombination repair (HR) > Smc5-Smc6 complex > NSE1-NSE3-NSE4 subcomplex (8); DNA damage response > homologous recombination repair (HR) > Smc5-Smc6 complex > NSE5-NSE6 subcomplex (2)
